Carbohydrate-active enzymes of one genome, by CAZy family (locus or protein name [GenBank protein]).
Glycoside Hydrolases (GH) in 51 proteins; GlycosylTransferases (GT) in 45 proteins; Carbohydrate Esterases (CE) in 3 proteins; Carbohydrate-Binding Modules (CBM) in 13 proteins

GH1
  LFZ56_00270 [ASG52836.1]
  LFZ56_04205 [ASG53550.1]
GH2
  LFZ56_16695 (LacZ) [ASG55756.1]
GH3
  LFZ56_07820 [ASG54194.1]
  LFZ56_12745 [ASG55076.1]
GH4
  LFZ56_12100 [ASG54968.1]
  LFZ56_19905 [ASG56330.1]
GH8
  LFZ56_01030 [ASG56691.1]
GH13
  LFZ56_10170 [ASG54610.1]
  LFZ56_19155 (TreC) [ASG56196.1]
  LFZ56_11020 (TreY) [ASG54766.1]
  LFZ56_00765 [ASG52925.1]
GH18+CBM5
  LFZ56_18325 [ASG56055.1]
GH19
  LFZ56_13485 [ASG55208.1]
GH19+CBM73
  LFZ56_17260 [ASG55857.1]
GH23
  LFZ56_05865 [ASG53835.1]
  LFZ56_03830 [ASG53481.1]
  LFZ56_09575 (EmtA) [ASG54504.1]
  LFZ56_18515 [ASG56091.1]
  LFZ56_16900 [ASG55796.1]
  LFZ56_04985 [ASG53687.1]
GH23+CBM50+CBM50
  LFZ56_17135 [ASG55838.1]
GH24
  LFZ56_01100 (fragment) [ASG52978.1]
GH31
  LFZ56_21090 [ASG56533.1]
  LFZ56_00375 [ASG52852.1]
  LFZ56_14515 [ASG55390.1]
GH37
  LFZ56_09590 (TreA) [ASG56753.1]
  LFZ56_01110 (TreF) [ASG52980.1]
GH38
  LFZ56_15005 [ASG55474.1]
GH43
  LFZ56_17705 [ASG55936.1]
GH43+CBM91
  LFZ56_03670 [ASG53457.1]
GH65
  LFZ56_10205 [ASG56759.1]
GH73
  LFZ56_12885 (FlgJ) [ASG55102.1]
  LFZ56_00775 [ASG52926.1]
GH77
  LFZ56_01540 [ASG53063.1]
GH78
  LFZ56_10870 [ASG54738.1]
GH102
  LFZ56_04485 [ASG53597.1]
GH103
  LFZ56_05215 [ASG56716.1]
GH104
  LFZ56_03175 [ASG53368.1]
GH105
  LFZ56_09055 [ASG54408.1]
GH108
  LFZ56_18335 [ASG56057.1]
  LFZ56_12570 [ASG55049.1]
GH186
  LFZ56_13055 (MdoG) [ASG56791.1]
  LFZ56_10645 (MdoD) [ASG54696.1]
GHnc
  LFZ56_00175 [ASG56683.1]
  LFZ56_12795 [ASG55084.1]
GT2
  LFZ56_08050 [ASG54238.1]
  LFZ56_00590 [ASG52893.1]
  LFZ56_07230 [ASG54084.1]
  LFZ56_08150 [ASG54257.1]
  LFZ56_01020 (BcsA) [ASG52965.1]
  LFZ56_13050 [ASG55134.1]
  LFZ56_08070 (WcaE) [ASG54242.1]
GT4
  LFZ56_09260 [ASG54445.1]
  LFZ56_08095 (WcaI) [ASG54247.1]
  LFZ56_15095 [ASG55488.1]
  LFZ56_00555 [ASG52886.1]
  LFZ56_00515 [ASG52879.1]
  LFZ56_08060 (WcaC) [ASG54240.1]
  LFZ56_08160 [ASG54259.1]
  LFZ56_15100 [ASG55489.1]
  LFZ56_08155 [ASG54258.1]
  LFZ56_08125 (WcaL) [ASG54252.1]
  LFZ56_08165 [ASG54260.1]
  LFZ56_00530 [ASG56686.1]
GT4+GT4
  LFZ56_15105 [ASG55490.1]
GT5
  LFZ56_01485 [ASG53052.1]
GT8
  LFZ56_00535 [ASG52882.1]
  LFZ56_00540 [ASG52883.1]
GT9
  LFZ56_00570 [ASG52889.1]
  LFZ56_00565 [ASG52888.1]
  LFZ56_00510 [ASG52878.1]
GT19
  LFZ56_17280 [ASG55861.1]
GT20
  LFZ56_08965 [ASG54390.1]
GT26
  LFZ56_21540 [ASG56604.1]
GT28
  LFZ56_17820 (MurG) [ASG55959.1]
GT30
  LFZ56_00505 [ASG52877.1]
GT35
  LFZ56_01490 [ASG53053.1]
  LFZ56_01535 [ASG53062.1]
GT51
  LFZ56_02460 [ASG53236.1]
  LFZ56_06040 [ASG53868.1]
  LFZ56_17450 (MrcB) [ASG55894.1]
  LFZ56_01645 [ASG53083.1]
GT52
  LFZ56_00525 [ASG52881.1]
GT56
  LFZ56_21550 [ASG56606.1]
GT73
  LFZ56_00550 [ASG52885.1]
GT83
  LFZ56_07215 [ASG54081.1]
GT119
  LFZ56_17825 [ASG55960.1]
  LFZ56_15495 [ASG55552.1]
GT120
  LFZ56_21545 [ASG56605.1]
GT121
  LFZ56_00560 [ASG52887.1]
CE8
  LFZ56_14795 [ASG55442.1]
CE9
  LFZ56_15330 [ASG55530.1]
CE11
  LFZ56_17790 [ASG55953.1]
CBM34+GH13
  LFZ56_16520 [ASG55726.1]
CBM48+GH13
  LFZ56_01470 (GlgB) [ASG53049.1]
  LFZ56_11015 (TreZ) [ASG54765.1]
  LFZ56_01475 (GlgX) [ASG53050.1]
  LFZ56_11025 (GlgX) [ASG54767.1]
CBM50
  LFZ56_05405 [ASG56719.1]
  LFZ56_04275 [ASG53562.1]
  LFZ56_09155 [ASG54427.1]
  LFZ56_04780 (NlpD) [ASG53649.1]

Name of this entry: Salmonella bongori serovar 66:z41:- str. SA19983605.